One subsystem of AGORA2 Staphylococcus simulans ACS 120 V Sch1, a genome-scale metabolic model of Staphylococcus simulans ACS 120 V Sch1, version 2.01: 11 reactions and 13 genes.

1. adenylsuccinate lyase, EC 4.3.2.2
   N6-(1,2-Dicarboxyethyl)-AMP ⇌ AMP + Fumarate  (cytosol)
   Genes: 883166.5.peg.2152

2. adenylosuccinate lyase, EC 4.3.2.2
   (S)-2-[5-Amino-1-(5-phospho-D-ribosyl)imidazole-4-carboxamido]succinate ⇌ 5-Amino-1-(5-Phospho-D-ribosyl)imidazole-4-carboxamide + Fumarate  (cytosol)
   Genes: 883166.5.peg.2152

3. Phosphoribosylaminoimidazolecarboxamide Formyltransferase, EC 2.1.2.3
   10-Formyltetrahydrofolate + 5-Amino-1-(5-Phospho-D-ribosyl)imidazole-4-carboxamide ⇌ 5-Formamido-1-(5-phospho-D-ribosyl)imidazole-4-carboxamide + 5,6,7,8-Tetrahydrofolate  (cytosol)
   Genes: 883166.5.983_12.peg

4. IMP Cyclohydrolase, EC 2.1.2.3, 3.5.4.10
   Water + IMP ⇌ 5-Formamido-1-(5-phospho-D-ribosyl)imidazole-4-carboxamide  (cytosol)
   Genes: 883166.5.983_12.peg

5. Glutamine Phosphoribosyldiphosphate Amidotransferase, EC 2.4.2.14
   L-glutamine + Water + 5-Phospho-alpha-D-ribose 1-diphosphate → L-glutamate + Diphosphate + 5-Phospho-beta-D-ribosylamine  (cytosol)
   Genes: 883166.5.980.peg

6. phosphoribosylglycinamide synthetase, EC 6.3.4.13
   ATP + Glycine + 5-Phospho-beta-D-ribosylamine → ADP + N1-(5-Phospho-D-ribosyl)glycinamide + proton + hydrogenphosphate  (cytosol)
   Genes: 883166.5.984.peg

7. phosphoribosylglycinamide formyltransferase, irreversible, EC 2.1.2.2
   10-Formyltetrahydrofolate + N1-(5-Phospho-D-ribosyl)glycinamide → N2-Formyl-N1-(5-phospho-D-ribosyl)glycinamide + proton + 5,6,7,8-Tetrahydrofolate  (cytosol)
   Genes: 883166.5.982_3.peg

8. Phosphoribosylformylglycinamidine Synthase, EC 6.3.5.3
   ATP + N2-Formyl-N1-(5-phospho-D-ribosyl)glycinamide + L-glutamine + Water → ADP + 2-(Formamido)-N1-(5-phospho-D-ribosyl)acetamidine + L-glutamate + proton + hydrogenphosphate  (cytosol)
   Genes: 883166.5.977_7.peg or 883166.5.978_6.peg or 883166.5.979_5.peg

9. phosphoribosylaminoimidazole synthase, EC 6.3.3.1
   ATP + 2-(Formamido)-N1-(5-phospho-D-ribosyl)acetamidine → ADP + 5-amino-1-(5-phospho-D-ribosyl)imidazole + 2 proton + hydrogenphosphate  (cytosol)
   Genes: 883166.5.981_8.peg

10. Phosphoribosylaminoimidazole carboxylase, EC 4.1.1.21
   5-amino-1-(5-phospho-D-ribosyl)imidazole + ATP + Bicarbonate → 5-amino-1-(5-phospho-D-ribosyl)imidazole-4-carboxylate + ADP + proton + hydrogenphosphate  (cytosol)
   Genes: 883166.5.974_22.peg or 883166.5.975_9.peg

11. phosphoribosylaminoimidazolesuccinocarboxamide synthase, EC 6.3.2.6
   5-amino-1-(5-phospho-D-ribosyl)imidazole-4-carboxylate + L-aspartate + ATP → (S)-2-[5-Amino-1-(5-phospho-D-ribosyl)imidazole-4-carboxamido]succinate + ADP + proton + hydrogenphosphate  (cytosol)
   Genes: 883166.5.1325_10.peg or 883166.5.976_10.peg

Genes: 883166.5.peg.2152, 883166.5.983_12.peg, 883166.5.974_22.peg, 883166.5.975_9.peg, 883166.5.982_3.peg, 883166.5.980.peg, 883166.5.984.peg, 883166.5.981_8.peg, 883166.5.1325_10.peg, 883166.5.976_10.peg, 883166.5.977_7.peg, 883166.5.978_6.peg, 883166.5.979_5.peg

Subsystem: Purine synthesis